Organism: Beta vulgaris
Source: MapMan bin assignment (PLAZA 5.0)

Genes assigned to this bin (4):
EL10Ac4g09682, EL10Ac7g16957, EL10Ac9g21643, EL10As8g23846

MapMan bin: Carbohydrate metabolism > plastidial glycolysis > fructose-1,6-bisphosphate aldolase
Identifier: 3.12.2
Parent bin: Carbohydrate metabolism > plastidial glycolysis
